1,6-anhydro-N-acetylmuramate degradation in Roseivivax sediminis

Class: Amino-sugar metabolism. Proteins placed by automatic annotation (unreviewed entries).

Member: anhydro-N-acetylmuramic acid kinase (EC 2.7.1.170). Genes: anmK (SAMN04515678_103150, A0A1I1VJI6)
  1,6-anhydro-N-acetyl-beta-muramate + ATP + H2O = N-acetyl-D-muramate 6-phosphate + ADP + H(+) [RHEA:24952]
